Phenylalanine metabolism in Pseudomonas juntendi
Subsystem of 2666183.42 (emmamglass/ProbioticsAndWomensHealth), a genome-scale metabolic model of Pseudomonas juntendi. It holds 23 reactions and 44 genes.
The model file names no subsystems; reactions are grouped by the subsystem or pathway that their identifiers have in BiGG, VMH, KEGG or MetaCyc, so a group may be only a fragment of its pathway.
Gene identifiers with a prefix, such as nth:Nther_1849, appear to be sequence matches in KEGG and can belong to other species.

reaction | equation | compartment | EC | gene rule | PMID
rxn01610_c: Phenylpropanoate:NAD+ delta2-oxidoreductase | (E)-Cinnamate + NADH + H+ ⇌ Phenylpropanoate + NAD | cytosol | 1.3.1.31 | nth:Nther_1849 or sanw:G7063_03600 | -
rxn04597_c: 3-phenylpropanoate,NADH:oxygen oxidoreductase (2,3-hydroxylating) | NADH + O2 + H+ + Phenylpropanoate → cis-3-(3-carboxyethyl)-3,5-cyclohexadiene-1,2-diol + NAD | cytosol | 1.14.12.19 | euz:DVS28_a0127 or rub:GBA63_09830 | -
rxn01037_c: N-Benzoylglycine amidohydrolase | Hippurate + H2O ⇌ Glycine + Benzoate | cytosol | 3.5.1.32 | ppg:PputGB1_2753 | -
rxn37816_c: 2,3-Dehydroadipyl-Coa Hydratase | (3S)-3-Hydroxyadipyl-CoA ⇌ 5-Carboxy-2-pentenoyl-CoA + H2O | cytosol | 4.2.1.17 | ppu:PP_2217 or nao:Y958_07130 or tmc:LMI_2021 or ppb:PPUBIRD1_1790 or dex:HWD60_13890 or ppg:PputGB1_1676 or pput:L483_06755 | -
rxn38535_c: 3-oxo-5,6-dehydrosuberyl-CoA thiolase | (5Z)-7-carboxy-3-oxohept-5-enoyl-CoA + CoA ⇌ Acetyl-CoA + 5-Carboxy-2-pentenoyl-CoA | cytosol | 2.3.1.16 | aalg:AREALGSMS7_02917 | -
rxn00598_c: Succinyl-CoA:acetyl-CoA C-acyltransferase | Acetyl-CoA + Succinyl-CoA ⇌ 3-Oxoadipyl-CoA + CoA | cytosol | 2.3.1.-, 2.3.1.16, 2.3.1.174 | ppun:PP4_09250 or ppf:Pput_3605 | -
rxn37809_c: 3-Hydroxyadipyl-Coa Dehydrogenase | NAD + (3S)-3-Hydroxyadipyl-CoA ⇌ NADH + H+ + 3-Oxoadipyl-CoA | cytosol | 1.1.1.157, 1.1.1.35 | ppt:PPS_3225 or ppg:PputGB1_1676 | -
rxn04025_c: 3-Hydroxy-3-(4-Hydroxy-3-Methoxyphenyl)Propionyl-Coa:Vanillin Lyase (Acetyl-Coa-Forming) | 4-Hydroxy-3-methoxyphenyl-beta-hydroxypropionyl-CoA ⇌ Vanillin + Acetyl-CoA | cytosol | 4.1.2.41 | ppw:PputW619_2047 | -
rxn38254_c: Phenylalanine Transaminase | L-Glutamate + Phenylpyruvate ⇌ 2-Oxoglutarate + L-Phenylalanine | cytosol | 2.6.1.1, 2.6.1.5, 2.6.1.57 | ppun:PP4_43410 or ppu:PP_3590 or tro:trd_A0452 or ppi:YSA_01878 | -
rxn00497_c: L-Phenylalanine Carboxy-Lyase (Phenylethylamine-Forming) | L-Phenylalanine + H+ → Phenethylamine + CO2 | cytosol | 4.1.1.28, 4.1.1.53 | ppg:PputGB1_3364 | -
rxn19157_c: Aminephen-Rxn.P | H2O + O2 + Phenethylamine → alpha-Tolualdehyde + NH3 + H2O2 | cytosol | 1.4.3.21, 1.4.3.4, 1.4.3.6 | psec:CCOS191_3239 or ppun:PP4_50490 or psec:CCOS191_3230 | -
rxn01315_c: L-Phenylalanine,Tetrahydrobiopterin:Oxygen Oxidoreductase (4-Hydroxylating) | Tetrahydrobiopterin + O2 + L-Phenylalanine → Dihydrobiopterin + H2O + L-Tyrosine | cytosol | 1.14.16.1 | ppud:DW66_4271 | -
rxn32630_c: L-Phenylalanine:Oxygen Oxidoreductase (Decarboxylating) | O2 + L-Phenylalanine → H2O + CO2 + 2-Phenylacetamide | cytosol | 1.11.1.21, 1.11.1.7, 1.13.12.9 | pmon:X969_15250 | -
rxn32389_c: 2-phenylacetamide amidohydrolase | 2-Phenylacetamide + H2O + H+ ⇌ PACT + NH3 | cytosol | 3.5.1.4 | lagg:B0E33_10030 or ppw:PputW619_3079 or pput:L483_17940 | -
rxn30045_c: Phenylacetate-Coa Ligase | ATP + CoA + PACT → PPi + AMP + 2 H+ + Phenylacetyl-CoA | cytosol | 6.2.1.30 | dwd:DSCW_47150 or dalk:DSCA_28400 or dba:Dbac_1405 or dov:DSCO28_35770 | -
rxn04999_c: phenylacetyl-CoA:quinone oxidoreductase | 2 Chinone + Phenylacetyl-CoA + H2O ⇌ Phenylglyoxylyl-CoA + 2 Quinol | cytosol | 1.17.5.1 | tcl:Tchl_0105 | -
rxn05047_c: phenylglyoxylyl-CoA hydrolase | H2O + Phenylglyoxylyl-CoA → CoA + H+ + Benzoylformate | cytosol | 3.1.2.25 | tcl:Tchl_0105 | -
rxn16679_c: Phenylacetyl-Coa:Oxygen Oxidoreductase (1,2-Epoxidizing) | NADPH + O2 + H+ + Phenylacetyl-CoA → H2O + NADP + 2-(1,2-Epoxy-1,2-dihydrophenyl)acetyl-CoA | cytosol | 1.14.13.149 | echi:FKX85_01795 or rua:D1823_20665 | -
rxn16681_c: R09840 | H2O + Phenylacetyl-CoA → 2-phenylacetate + CoA + H+ | cytosol | 3.1.2.- | bsol:FSW04_06365 or smaz:LH19_09295 or ome:OLMES_4363 or halp:DOS48_13915 | -
rxn38314_c: Phenylpyruvate Dioxygenase | O2 + Phenylpyruvate → 2-Hydroxyphenylacetate + CO2 | cytosol | 1.13.11.27 | ppun:PP4_33440 or pput:L483_13455 or paut:Pdca_45190 | -
rxn16678_c: 2-(1,2-Epoxy-1,2-Dihydrophenyl)Acetyl-Coa Isomerase | 2-Oxepin-2(3H)-ylideneacetyl-CoA → 2-(1,2-Epoxy-1,2-dihydrophenyl)acetyl-CoA | cytosol | 5.3.3.18 | aalg:AREALGSMS7_02917 | -
rxn04024_c: trans-feruloyl-CoA hydro-lyase | Feruloyl-CoA + H2O ⇌ 4-Hydroxy-3-methoxyphenyl-beta-hydroxypropionyl-CoA | cytosol | 4.2.1.101 | ppw:PputW619_2047 | -
rxn04598_c: trans-Cinnamate,NADH:oxygen oxidoreductase (2,3-hydroxylating) | NADH + O2 + H+ + (E)-Cinnamate → cis-3-(3-Carboxyethenyl)-3,5-cyclohexadiene-1,2-diol + NAD | cytosol | 1.14.12.19 | euz:DVS28_a0127 or rub:GBA63_09830 | -

Genes: tcl:Tchl_0105, ppg:PputGB1_3364, lagg:B0E33_10030, ppw:PputW619_3079, pput:L483_17940, nth:Nther_1849, sanw:G7063_03600, ppg:PputGB1_2753, ppu:PP_2217, nao:Y958_07130, tmc:LMI_2021, ppb:PPUBIRD1_1790, dex:HWD60_13890, ppg:PputGB1_1676, pput:L483_06755, ppun:PP4_43410, ppu:PP_3590, tro:trd_A0452, ppi:YSA_01878, dwd:DSCW_47150, dalk:DSCA_28400, dba:Dbac_1405, dov:DSCO28_35770, ppun:PP4_33440, pput:L483_13455, paut:Pdca_45190, ppud:DW66_4271, aalg:AREALGSMS7_02917, psec:CCOS191_3239, ppun:PP4_50490, psec:CCOS191_3230, echi:FKX85_01795, rua:D1823_20665, ppun:PP4_09250, ppf:Pput_3605, ppw:PputW619_2047, bsol:FSW04_06365, smaz:LH19_09295, ome:OLMES_4363, halp:DOS48_13915, euz:DVS28_a0127, rub:GBA63_09830, ppt:PPS_3225, pmon:X969_15250